Transport in Arabia massiliensis Marseille P3078
Subsystem of EMBL GEMs Arabia massiliensis Marseille P3078, a genome-scale metabolic model of Arabia massiliensis Marseille P3078. It holds 57 reactions and 48 genes.
The model file names no subsystems; reactions are grouped by the subsystem or pathway that their identifiers have in BiGG, VMH, KEGG or MetaCyc, so a group may be only a fragment of its pathway.

- L Arabinitol [extracellular space] <-> L Arabinitol [cytosol]. L arabinitol transport via passive diffusion, no gene assigned.
- L-Arabinose [extracellular space] + H+ [extracellular space] <-> L-Arabinose [cytosol] + H+ [cytosol]. L-arabinose transport via proton symport, encoded by WP_080797144.1.
- L-Aspartate [extracellular space] + H+ [extracellular space] <-> L-Aspartate [cytosol] + H+ [cytosol]. L aspartate reversible transport via proton symport, encoded by WP_080797789.1.
- Beta-Alanine [extracellular space] + H+ [extracellular space] -> Beta-Alanine [cytosol] + H+ [cytosol]. Beta Alanine transport in via proton symport, no gene assigned.
- ATP [cytosol] + Calcium [cytosol] + H2O [cytosol] -> ADP [cytosol] + H+ [cytosol] + Phosphate [cytosol] + Calcium [extracellular space]. Calcium efflux  via ABC system (EC 3.6.3, 3.6.3.8), encoded by WP_080797543.1.
- Calcium [cytosol] + H+ [extracellular space] <-> H+ [cytosol] + Calcium [extracellular space]. Calcium transport inout via proton antiporter, no gene assigned.
- ATP [cytosol] + Cadmium [cytosol] + H2O [cytosol] -> ADP [cytosol] + H+ [cytosol] + Phosphate [cytosol] + Cadmium [extracellular space]. Cadmium transport out via ABC system (EC 3.6.3.46), encoded by WP_080797417.1.
- ATP [cytosol] + H2O [cytosol] + Cellulose (n=6 repeating units) [extracellular space] -> ADP [cytosol] + H+ [cytosol] + Phosphate [cytosol] + Cellulose (n=6 repeating units) [cytosol]. Oligo-cellulose (6) transport via ABC system, no gene assigned.
- Cytosine [extracellular space] + H+ [extracellular space] -> Cytosine [cytosol] + H+ [cytosol]. Cytosine transport in via proton symport, encoded by WP_080801176.1 or WP_080802266.1.
- ATP [cytosol] + H2O [cytosol] + Crotonobetaine [extracellular space] -> ADP [cytosol] + Crotonobetaine [cytosol] + H+ [cytosol] + Phosphate [cytosol]. Crotonobetaine transport in via ABC system, no gene assigned.
- ATP [cytosol] + Cu2+ [cytosol] + H2O [cytosol] -> ADP [cytosol] + H+ [cytosol] + Phosphate [cytosol] + Cu2+ [extracellular space]. Copper export via ATPase (EC 3.6.3.4), encoded by WP_080797408.1.
- D-Alanine [extracellular space] + H+ [extracellular space] <-> D-Alanine [cytosol] + H+ [cytosol]. D-alanine transport via proton symport, encoded by WP_080798883.1.
- Dodecanoate (n-C12:0) [periplasm] + H+ [periplasm] -> Dodecanoate (n-C12:0) [cytosol] + H+ [cytosol]. Dodecanoate transport via proton symport, no gene assigned.
- H+ [extracellular space] + D-Serine [extracellular space] <-> H+ [cytosol] + D-Serine [cytosol]. D-serine transport via proton symport, encoded by WP_080798883.1.
- ATP [cytosol] + H2O [cytosol] + Fe2+ [extracellular space] -> ADP [cytosol] + Fe2+ [cytosol] + H+ [cytosol] + Phosphate [cytosol]. Iron (II) transport via ABC system, encoded by WP_080802670.1 or (WP_080797123.1 and WP_080797124.1) or (WP_080802130.1 and WP_080802137.1).
- ATP [cytosol] + H2O [cytosol] + Fe3+ [extracellular space] -> ADP [cytosol] + Fe3+ [cytosol] + H+ [cytosol] + Phosphate [cytosol]. Iron (III) transport via ABC system (EC 3.6.3.30), encoded by WP_080797123.1 and WP_080797124.1.
- D-Galactose [extracellular space] + H+ [extracellular space] -> D-Galactose [cytosol] + H+ [cytosol]. D galactose transport in via proton symport, encoded by WP_080797144.1.
- D-Glucuronate [extracellular space] + H+ [extracellular space] <-> D-Glucuronate [cytosol] + H+ [cytosol]. D-glucuronate transport via proton symport, reversible, no gene assigned.
- ATP [cytosol] + H2O [cytosol] + L-Glutamine [extracellular space] -> ADP [cytosol] + L-Glutamine [cytosol] + H+ [cytosol] + Phosphate [cytosol]. L-glutamine transport via ABC system (EC 3.6.3.21), encoded by (WP_080800490.1 and WP_080802330.1 and WP_080804042.1) or (WP_080798525.1 and WP_080798528.1 and WP_080800490.1 and WP_080803768.1).
- ATP [cytosol] + H2O [cytosol] + L-Glutamate [extracellular space] -> ADP [cytosol] + L-Glutamate [cytosol] + H+ [cytosol] + Phosphate [cytosol]. L-glutamate transport via ABC system (EC 3.6.3.21), encoded by WP_080800490.1 and WP_080800493.1.
- L-Glutamate [extracellular space] + H+ [extracellular space] <-> L-Glutamate [cytosol] + H+ [cytosol]. L glutamate transport via proton symport  reversible, encoded by WP_080797789.1.
- ATP [cytosol] + H2O [cytosol] + Beta-1,3/1,4-glucan (Barley, n=6, Glc beta1->3,4 Glc) [extracellular space] -> ADP [cytosol] + H+ [cytosol] + Phosphate [cytosol] + Beta-1,3/1,4-glucan (Barley, n=6, Glc beta1->3,4 Glc) [cytosol]. Glucan transport via ATP transporter, no gene assigned.
- ATP [cytosol] + H2O [cytosol] + Beta-1,3/1,4-glucan (Barley, n=4, Glc beta1->3,4 Glc) [extracellular space] -> ADP [cytosol] + H+ [cytosol] + Phosphate [cytosol] + Beta-1,3/1,4-glucan (Barley, n=4, Glc beta1->3,4 Glc) [cytosol]. Glucan transport via ATP transporter, no gene assigned.
- L-Glutamate [extracellular space] + Sodium [extracellular space] -> L-Glutamate [cytosol] + Sodium [cytosol]. Na+/glutamate symport, encoded by WP_080799937.1.
- H+ [periplasm] + Hexadecanoate (n-C16:0) [periplasm] -> H+ [cytosol] + Hexadecanoate (n-C16:0) [cytosol]. Hexadecanoate transport via proton symport, no gene assigned.
- Indole 3 acetaldehyde [cytosol] <-> Indole 3 acetaldehyde [extracellular space]. Indoleacetaldehyde transport  extracellular, no gene assigned.
- Potassium [extracellular space] -> Potassium [cytosol]. Potassium transport via uniport (facilitated diffusion), encoded by WP_080797094.1 or (WP_080800452.1 and WP_080801179.1).
- ATP [cytosol] + H2O [cytosol] + Laminaribiose [extracellular space] -> ADP [cytosol] + H+ [cytosol] + Phosphate [cytosol] + Laminaribiose [cytosol]. Laminoribiose transport via ABC-transporter, no gene assigned.
- L-Lactate [cytosol] + Sodium [cytosol] + 2 H+ [extracellular space] + L-Malate [extracellular space] -> 2 H+ [cytosol] + L-Malate [cytosol] + L-Lactate [extracellular space] + Sodium [extracellular space]. Malate HNa lactate antiporter, encoded by WP_080801253.1.
- Magnesium [extracellular space] -> Magnesium [cytosol]. Magnesium transport in/out via permease (no H+), encoded by WP_080800039.1 or WP_080801262.1.
- H+ [extracellular space] + Mn2+ [extracellular space] -> H+ [cytosol] + Mn2+ [cytosol]. Manganese transport in via proton symport, encoded by WP_087881560.1.
- ATP [cytosol] + H2O [cytosol] + Molybdate [extracellular space] -> ADP [cytosol] + H+ [cytosol] + Molybdate [cytosol] + Phosphate [cytosol]. Molybdate transport via ABC system (EC 3.6.3.29), encoded by WP_080798549.1 or (WP_080803160.1 and WP_080803163.1 and WP_080803166.1).
- H+ [extracellular space] + Nitrate [extracellular space] -> H+ [cytosol] + Nitrate [cytosol]. Nitrate transport in via proton symport, no gene assigned.
- H+ [periplasm] + Undecaprenyl diphosphate galactose-rhamnose-mannose-abequose-acetyl [cytosol] -> H+ [cytosol] + Undecaprenyl diphosphate galactose-rhamnose-mannose-abequose-acetyl [periplasm]. O-antigen unit (O5) translocase, no gene assigned.
- Undecaprenyl diphosphate galactose-rhamnose-mannose-abequose-acetyl [periplasm] -> Undecaprenyl diphosphate galactose-rhamnose-mannose-abequose-acetyl [extracellular space]. O-antigen unit (O5) translocase, no gene assigned.
- H+ [periplasm] + Octadecanoate (n-C18:0) [periplasm] -> H+ [cytosol] + Octadecanoate (n-C18:0) [cytosol]. Octadecanoate transport via proton symport, no gene assigned.
- H+ [periplasm] + Octadecenoate (n-C18:1) [periplasm] -> H+ [cytosol] + Octadecenoate (n-C18:1) [cytosol]. Octadecenoate transport via proton symport, no gene assigned.
- H+ [extracellular space] + Phenylacetic acid [extracellular space] <-> H+ [cytosol] + Phenylacetic acid [cytosol]. PACt2r, no gene assigned.
- ATP [cytosol] + H2O [cytosol] + Phosphate [extracellular space] -> ADP [cytosol] + H+ [cytosol] + 2 Phosphate [cytosol]. Phosphate transport via ABC system (EC 3.6.3.27), encoded by WP_080799607.1 or (WP_080799607.1 and WP_080799609.1 and WP_080799611.1 and WP_080803869.1).
- 3 Sodium [extracellular space] + Phosphate [extracellular space] -> 3 Sodium [cytosol] + Phosphate [cytosol]. Phosphate transport in/out via three Na+ symporter, encoded by WP_080802957.1.
- H+ [extracellular space] + Riboflavin [extracellular space] -> H+ [cytosol] + Riboflavin [cytosol]. Riboflavin transport in via proton symport, encoded by WP_080803810.1.
- 3 H+ [cytosol] + Nicotinamide adenine dinucleotide [cytosol] + Ferredoxin (reduced form 4:2) [cytosol] -> Nicotinamide adenine dinucleotide - reduced [cytosol] + 2 H+ [extracellular space] + Ferredoxin (oxidized form 4:2) [cytosol]. Ferredoxin:NAD oxidoreductase ( 2 protons traslocation), encoded by WP_080802422.1 and WP_080802425.1 and WP_080802428.1 and WP_080802433.1 and WP_080804054.1 and WP_087881618.1.
- Sulfur [extracellular space] <-> Sulfur [cytosol]. Sulfur diffusion, spontaneous (no gene).
- ATP [cytosol] + H2O [cytosol] + Sulfate [extracellular space] -> ADP [cytosol] + H+ [cytosol] + Phosphate [cytosol] + Sulfate [cytosol]. Sulfate transport via ABC system (EC 3.6.3.25), no gene assigned.
- ATP [cytosol] + H2O [cytosol] + Taurine [extracellular space] -> ADP [cytosol] + H+ [cytosol] + Phosphate [cytosol] + Taurine [cytosol]. Taurine transport via ABC system (EC 3.6.3.36), no gene assigned.
- H+ [periplasm] + Tetradecanoate (n-C14:0) [periplasm] -> H+ [cytosol] + Tetradecanoate (n-C14:0) [cytosol]. Tetradecanoate transport via proton symport, no gene assigned.
- H+ [extracellular space] + Uracil [extracellular space] -> H+ [cytosol] + Uracil [cytosol]. Uracil transport in via proton symport, encoded by WP_080802664.1.
- H+ [extracellular space] + Urate [extracellular space] <-> H+ [cytosol] + Urate [cytosol]. Urate permease, encoded by WP_080800769.1.
- H+ [extracellular space] + Xanthine [extracellular space] -> H+ [cytosol] + Xanthine [cytosol]. Xanthine transport in via proton symport, encoded by WP_080800769.1.
- ATP [cytosol] + H2O [cytosol] + Xylotriose [extracellular space] -> ADP [cytosol] + H+ [cytosol] + Phosphate [cytosol] + Xylotriose [cytosol]. Xylotriose ABC transport, no gene assigned.
- ATP [cytosol] + H2O [cytosol] + Xylobiose [extracellular space] -> ADP [cytosol] + H+ [cytosol] + Phosphate [cytosol] + Xylobiose [cytosol]. Xylobiose ABC transport, no gene assigned.
- H+ [extracellular space] + D-Xylose [extracellular space] -> H+ [cytosol] + D-Xylose [cytosol]. D-xylose transport in via proton symport, encoded by WP_080797144.1.
- Formate [extracellular space] + H+ [extracellular space] -> Formate [cytosol] + H+ [cytosol]. Formate transport in via proton symport, encoded by WP_080797283.1.
- Formate [cytosol] -> Formate [extracellular space]. Formate transport via diffusion, encoded by WP_080797283.1.
- H+ [extracellular space] + Nitrite [extracellular space] <-> H+ [cytosol] + Nitrite [cytosol]. Nitrite transport in via proton symport, reversible, no gene assigned.
- Nitrite [cytosol] + H+ [extracellular space] -> H+ [cytosol] + Nitrite [extracellular space]. Nitrite transport out via proton antiport, encoded by WP_080799855.1.
- Nitrite [cytosol] + Nitrate [extracellular space] -> Nitrate [cytosol] + Nitrite [extracellular space]. Nitrate transport in via nitrite antiport, encoded by WP_080799855.1.